Organism: Lichenicola cladoniae. Proteins placed by automatic annotation (unreviewed entries).

Member: acyl phosphate:glycerol-3-phosphate acyltransferase (EC 2.3.1.275). Genes: plsY (HN018_17155, A0A6M8HT65)
  an acyl phosphate + sn-glycerol 3-phosphate = a 1-acyl-sn-glycero-3-phosphate + phosphate [RHEA:34075]
Member: phosphate acyltransferase (EC 2.3.1.274). Genes: plsX (HN018_11430, A0A6M8HQ62)
  a fatty acyl-[ACP] + phosphate = an acyl phosphate + holo-[ACP] [RHEA:42292]

Pathway: phospholipid metabolism (lipid metabolism) in Lichenicola cladoniae.
